A KEGG organism pathway
Organism: Candidatus Sarcina troglodytae (Prokaryotes > Bacteria > Clostridia > Sarcina)
The steps and any description are KEGG's general ones. This genome's genes are matched to them by orthology.

Reactions:
Luteolin <=> Eriodictyol (R13069). Catalysed by flavone/flavonol reductase: HH195_05400, HH195_10655.
Apigenin <=> Naringenin (R13066). Catalysed by flavone/flavonol reductase: HH195_05400, HH195_10655.
Rutin => Isoquercitrin. Rutin + H2O <=> Isoquercitrin + beta-L-Rhamnose (R13063, EC 3.2.1.40). Catalysed by alpha-L-rhamnosidase: HH195_03110.
Quercetin <=> Taxifolin (R13067). Catalysed by flavone/flavonol reductase: HH195_05400, HH195_10655.
Naringin => Naringenin 7-O-beta-D-glucoside. Naringin + H2O <=> Naringenin 7-O-beta-D-glucoside + beta-L-Rhamnose (R13064, EC 3.2.1.40). Catalysed by alpha-L-rhamnosidase: HH195_03110.
Kaempferol <=> Dihydrokaempferol (R13068). Catalysed by flavone/flavonol reductase: HH195_05400, HH195_10655.

Name of this pathway: Degradation of flavonoids - Candidatus Sarcina troglodytae
KEGG pathway sarj00946
Class: Metabolism > Biosynthesis of other secondary metabolites

Flavonoids are polyphenolic compounds with the C6-C3-C6 skeleton structure. Natural flavonoids, including their O-glycoside and C-glycoside forms, are synthesized as plant secondary metabolites and thus ubiquitously found in foods of plant origin. Because of the potential health benefits of dietary flavonoids, there has been much interest in characterizing the involvement of gut microbiome and identifying key metabolites and their interactions. For example, equol metabolized from soy products is known to have estrogenic activity.
